Lysine degradation - Varunaivibrio sulfuroxidans
KEGG pathway vsu00310
Organism: Varunaivibrio sulfuroxidans (Prokaryotes > Bacteria > Alphaproteobacteria > Varunaivibrio)
Genes are placed on KEGG's reference pathway by orthology. The organism may not use every step.
Class: Metabolism > Amino acid metabolism

## Reactions
5-Oxopentanoate <=> Glutarate. 5-Oxopentanoate + NAD+ + H2O <=> Glutarate + NADH + H+ (R02401, EC 1.2.1.20). Catalysed by succinate-semialdehyde dehydrogenase / glutarate-semialdehyde dehydrogenase: gabD (P3M64_10520), P3M64_05590.
Glutarate => Glutaryl-CoA. Glutarate + Succinyl-CoA <=> Glutaryl-CoA + Succinate (R13035, EC 2.8.3.-). Catalysed by glutaryl-CoA transferase: P3M64_08820.
Glutaryl-CoA => Crotonoyl-CoA. Glutaryl-CoA + Electron-transferring flavoprotein <=> Crotonoyl-CoA + Reduced electron-transferring flavoprotein + CO2 (R02488, EC 1.3.8.6). Catalysed by glutaryl-CoA dehydrogenase: P3M64_03805.
Acetoacetyl-CoA => Acetyl-CoA. 2 Acetyl-CoA <=> CoA + Acetoacetyl-CoA (R00238, EC 2.3.1.9). Catalysed by acetyl-CoA C-acetyltransferase: P3M64_07020.
Enzyme N6-(dihydrolipoyl)lysine => Enzyme N6-(lipoyl)lysine. Enzyme N6-(dihydrolipoyl)lysine + NAD+ <=> Enzyme N6-(lipoyl)lysine + NADH + H+ (R07618, EC 1.8.1.4). Catalysed by dihydrolipoyl dehydrogenase: lpdA (P3M64_11540), lpdA (P3M64_02985).
D-Lysine <=> 6-Amino-2-oxohexanoate. D-Lysine + 2-Oxo acid <=> 6-Amino-2-oxohexanoate + D-Amino acid (R02851, EC 2.6.1.21). Catalysed by D-alanine transaminase: P3M64_01930.
4-Trimethylammoniobutanal => 4-Trimethylammoniobutanoate. 4-Trimethylammoniobutanal + NAD+ + H2O <=> 4-Trimethylammoniobutanoate + NADH + H+ (R03283, EC 1.2.1.3). Catalysed by aldehyde dehydrogenase (NAD+): P3M64_04155.
